Pantothenate/CoA biosynthesis in Suttonella R2A3

Genome GCF_021513215.1 (Gammaproteobacteria); 6 of 13 orthologous groups present.

- PanB, Ketopantoate hydroxymethyltransferase (COG0413; EC 2.1.2.11): L0B52_RS02965 (WP_235065055.1, 264 aa)
  (6R)-5,10-methylene-5,6,7,8-tetrahydrofolate + 3-methyl-2-oxobutanoate + H2O = 2-dehydropantoate + (6S)-5,6,7,8-tetrahydrofolate
- PanD, Aspartate 1-decarboxylase (COG0853; EC 4.1.1.11): L0B52_RS01535 (WP_235064779.1, 127 aa)
  L-aspartate + H(+) = beta-alanine + CO2
- PanC, Pantothenate synthetase (pantoate--beta-alanine ligase, AMP-forming) (COG0414; EC 6.3.2.1): L0B52_RS02960 (WP_235065054.1, 282 aa)
  (R)-pantoate + beta-alanine + ATP = (R)-pantothenate + AMP + diphosphate + H(+)
- CoaBC, Phosphopantothenoylcysteine synthetase (COG0452; EC 4.1.1.36;EC 6.3.2.5): L0B52_RS05125 (WP_235063672.1, 391 aa)
  N-[(R)-4-phosphopantothenoyl]-L-cysteine + H(+) = (R)-4'-phosphopantetheine + CO2; (R)-4'-phosphopantothenate + L-cysteine + CTP = N-[(R)-4-phosphopantothenoyl]-L-cysteine + CMP + diphosphate + H(+)
- CoaD, Phosphopantetheine adenylyltransferase (COG0669; EC 2.7.7.3): L0B52_RS01035 (WP_311195346.1, 168 aa)
  (R)-4'-phosphopantetheine + ATP + H(+) = 3'-dephospho-CoA + diphosphate
- CoaE, Dephospho-CoA kinase (COG0237; EC 2.7.1.24): L0B52_RS04955 (WP_235063642.1, 199 aa)
  3'-dephospho-CoA + ATP = ADP + CoA + H(+)
Not found in this genome: PanE (COG1893), GadA (COG0076), aPPS (COG1701), CoaA (COG1072), PanK (COG5146), PoK (COG1829), CAB4 (COG1019)
